A KEGG organism pathway
Organism: Phaeobacter porticola (Prokaryotes > Bacteria > Alphaproteobacteria > Phaeobacter)
Genes are placed on KEGG's reference pathway by orthology. The organism may not use every step.

## Reactions
UDP-glucose <=> UDP-glucuronate. UDP-glucose + H2O + 2 NAD+ <=> UDP-glucuronate + 2 NADH + 2 H+ (R00286, EC 1.1.1.22). Catalysed by UDPglucose 6-dehydrogenase: ugd (PhaeoP97_03991).
D-Xylulose <=> D-Xylulose 5-phosphate. ATP + D-Xylulose <=> ADP + D-Xylulose 5-phosphate (R01639, EC 2.7.1.17). Catalysed by xylulokinase: xylB (PhaeoP97_01398).
D-Glucose 1-phosphate => UDP-glucose. UTP + D-Glucose 1-phosphate <=> Diphosphate + UDP-glucose (R00289, EC 2.7.7.9). Catalysed by UTP--glucose-1-phosphate uridylyltransferase: celA (PhaeoP97_03501).
2,5-Dioxopentanoate => 2-Oxoglutarate. 2,5-Dioxopentanoate + NAD+ + H2O <=> 2-Oxoglutarate + NADH + H+ (R11768, EC 1.2.1.-). Catalysed by alpha-ketoglutaric semialdehyde dehydrogenase: PhaeoP97_02844, PhaeoP97_03703.
D-Xylose <=> D-Xylulose (R01432, EC 5.3.1.5). Catalysed by xylose isomerase: xylA (PhaeoP97_01397).
D-Ribulose 5-phosphate <=> D-Xylulose 5-phosphate (R01529, EC 5.1.3.1). Catalysed by ribulose-phosphate 3-epimerase: rpe (PhaeoP97_02939).
D-Ribulose 1-phosphate <=> Glycerone phosphate + Glycolaldehyde (R12696, EC 4.1.2.17). Catalysed by L-fuculose-phosphate aldolase: PhaeoP97_01633.

Name of this pathway: Pentose and glucuronate interconversions - Phaeobacter porticola
KEGG pathway php00040
Class: Metabolism > Carbohydrate metabolism
